Transport, Outer Membrane in Williamsia muralis NBRC 105860
Subsystem of EMBL GEMs Williamsia muralis NBRC 105860, a genome-scale metabolic model of Williamsia muralis NBRC 105860. It holds 8 reactions and 1 gene.
The model file names no subsystems; reactions are grouped by the subsystem or pathway that their identifiers have in BiGG, VMH, KEGG or MetaCyc, so a group may be only a fragment of its pathway.

reaction | equation | compartment | EC | gene rule | PMID
3_4DHBZt2: 3,4DHBZt2 | 3,4-Dihydroxybenzoate [extracellular space] <=> 3,4-Dihydroxybenzoate [periplasm] | several | - | - | -
3MBtex: 3-methylbutanoic acid transport via diffusion (extracellular to periplasm) | 3-Methylbutanoic acid [extracellular space] <=> 3-Methylbutanoic acid [periplasm] | several | - | - | -
4HBZtex: 4-Hydroxybenzoate transport (extracellular) | 4-Hydroxybenzoate [extracellular space] <=> 4-Hydroxybenzoate [periplasm] | several | - | - | -
ASO4tex: Arsenate transporter (extracellular to periplasm) | Arsenate [extracellular space] <=> Arsenate [periplasm] | several | - | - | -
BZALCtex: Benzyl alcohol transport via diffusion (extraorganism to periplasm) | Benzyl alcohol [periplasm] <=> Benzyl alcohol [extracellular space] | several | - | - | -
CHOLS_ex: CHOLS LPAREN ex RPAREN | Choline sulfate [extracellular space] <=> Choline sulfate [periplasm] | several | - | - | -
HPAtex: 4-hydroxyphenylacetate transport via diffusion (extracellular to periplasm) | 4-Hydroxyphenylacetate [extracellular space] <=> 4-Hydroxyphenylacetate [periplasm] | several | - | WP_062795978.1 | -
PHEMEtiex: Protoheme transport irreversible out via diffusion (periplasm to extracellular) | Protoheme [periplasm] => Protoheme [extracellular space] | several | - | - | -